# Photosynthesis > photophosphorylation > chlororespiration > NADH dehydrogenase-like (NDH) complex > assembly and maintenance > assembly factor (CRR1)

Organism: Lonicera japonica
Source: MapMan bin assignment (PLAZA 5.0)

Genes assigned to this bin (1):
- Lj1C993G3

Identifier: 1.1.8.1.6.3
Parent bin: Photosynthesis > photophosphorylation > chlororespiration > NADH dehydrogenase-like (NDH) complex > assembly and maintenance
